Peptidoglycan recycling in Sutterella megalosphaeroides

Class: Cell wall biogenesis. Proteins placed by automatic annotation (unreviewed entries).

Member: anhydro-N-acetylmuramic acid kinase (EC 2.7.1.170). Genes: anmK (SUTMEG_03620, A0A2Z6I7L1)
  1,6-anhydro-N-acetyl-beta-muramate + ATP + H2O = N-acetyl-D-muramate 6-phosphate + ADP + H(+) [RHEA:24952]
Member: UDP-N-acetylmuramate L-alanyl-gamma-D-glutamyl-meso-2,6-diaminoheptanedioate ligase (EC 6.3.2.45). Genes: mpl (SUTMEG_04350, A0A2Z6I830)
  UDP-N-acetyl-alpha-D-muramate + L-alanyl-gamma-D-glutamyl-meso-2,6-diaminopimelate + ATP = UDP-N-acetyl-alpha-D-muramoyl-L-alanyl-gamma-D-glutamyl-meso-2,6-diaminopimelate + ADP + phosphate + H(+) [RHEA:29563]
